Organism: Stutzerimonas stutzeri A1501. Proteins placed by automatic annotation (unreviewed entries).

Sub-pathway: L-ectoine from L-aspartate 4-semialdehyde
Step 1 of 3: diaminobutyrate--2-oxoglutarate transaminase (EC 2.6.1.76). Genes: ectB (PST_0180, A4VFY6)
  L-2,4-diaminobutanoate + 2-oxoglutarate = L-aspartate 4-semialdehyde + L-glutamate [RHEA:11160]
Step 2 of 3: diaminobutyrate acetyltransferase (EC 2.3.1.178). Genes: ectA (PST_0181, A4VFY7)
  L-2,4-diaminobutanoate + acetyl-CoA = (2S)-4-acetamido-2-aminobutanoate + CoA + H(+) [RHEA:16901]
Step 3 of 3: ectoine synthase (EC 4.2.1.108). Genes: ectC (PST_0179, A4VFY5)
  (2S)-4-acetamido-2-aminobutanoate = L-ectoine + H2O [RHEA:17281]

Pathway: ectoine biosynthesis (amine and polyamine biosynthesis) in Stutzerimonas stutzeri A1501.
